Glycosylphosphatidylinositol-anchor biosynthesis in Pygocentrus nattereri

Class: Glycolipid biosynthesis. Proteins placed by automatic annotation (unreviewed entries).

Member: phosphatidylinositol N-acetylglucosaminyltransferase (EC 2.4.1.198). Genes: PIGA (A0A3B4DIB6)
  a 1,2-diacyl-sn-glycero-3-phospho-(1D-myo-inositol) + UDP-N-acetyl-alpha-D-glucosamine = a 6-(N-acetyl-alpha-D-glucosaminyl)-1-(1,2-diacyl-sn-glycero-3-phospho)-1D-myo-inositol + UDP + H(+) [RHEA:14789]
Other members. Genes: PIGW (A0A3B4BUK1), PIGL (A0A3B4BYV8), PIGS (A0A3B4CAQ6), PIGK (A0A3B4CB68), PIGN (A0A3B4CUX7), PIGO (A0A3B4CXX5), PIGX (A0A3B4CZ98), PIGG (A0A3B4D3P5), PIGM (A0A3B4DB41), PIGC (A0A3B4DGL1), PIGU (A0A3B4DPG6), PIGH (A0A3B4DPJ6), PIGV (A0A3B4EL41)
